A KEGG organism pathway
Organism: Burkholderia sola (Prokaryotes > Bacteria > Betaproteobacteria > Burkholderia)
Genes are placed on KEGG's reference pathway by orthology. The organism may not use every step.
Only part of this genome's gene assignments is listed here.

Genes:
- polA (ACVQKU_28515): DNA polymerase I [K02335; EC 2.7.7.7]
- dnaE (ACVQKU_12120): DNA polymerase III subunit alpha [K02337; EC 2.7.7.7]
- dnaN (ACVQKU_00010): DNA polymerase III subunit beta [K02338; EC 2.7.7.7]
- dnaQ (ACVQKU_06160): DNA polymerase III subunit epsilon [K02342; EC 2.7.7.7]
- rnhA (ACVQKU_06165): ribonuclease HI [K03469; EC 3.1.26.4]
- rnhB (ACVQKU_10470): ribonuclease HII [K03470; EC 3.1.26.4]

The pathway described above: DNA replication - Burkholderia sola
KEGG pathway bsoa03030
Class: Genetic Information Processing > Replication and repair

A complex network of interacting proteins and enzymes is required for DNA replication. Generally, DNA replication follows a multistep enzymatic pathway. At the DNA replication fork, a DNA helicase (DnaB or MCM complex) precedes the DNA synthetic machinery and unwinds the duplex parental DNA in cooperation with the SSB or RPA. On the leading strand, replication occurs continuously in a 5 to 3 direction, whereas on the lagging strand, DNA replication occurs discontinuously by synthesis and joining of short Okazaki fragments. In prokaryotes, the leading strand replication apparatus consists of a DNA polymerase (pol III core), a sliding clamp (beta), and a clamp loader (gamma delta complex). The DNA primase (DnaG) is needed to form RNA primers. Normally, during replication of the lagging-strand DNA template, an RNA primer is removed either by an RNase H or by the 5 to 3 exonuclease activity of DNA pol I, and the DNA ligase joins the Okazaki fragments. In eukaryotes, three DNA polymerases (alpha, delta, and epsilon) have been identified. DNA primase forms a permanent complex with DNA polymerase alpha. PCNA and RFC function as a clamp and a clamp loader. FEN 1 and RNase H1 remove the RNA from the Okazaki fragments and DNA ligase I joins the DNA.
